Pathway: Porphyrin metabolism - Parus major (Great Tit)
KEGG pathway pmaj00860
Organism: Parus major (Great Tit) (Eukaryotes > Animals > Birds > Passeriformes)
Derived from the reference map by orthology, which does not show that the pathway is active here.
Class: Metabolism > Metabolism of cofactors and vitamins

[Heme biosynthesis, animals and fungi, glycine => heme (module M00868, complete in this genome)]
1. Glycine => 5-Aminolevulinate. Succinyl-CoA + Glycine <=> 5-Aminolevulinate + CoA + CO2 (R00830, EC 2.3.1.37). Catalysed by 5-aminolevulinate synthase: 107198872, ALAS1 (107210265).
2. 5-Aminolevulinate => Porphobilinogen. 2 5-Aminolevulinate <=> Porphobilinogen + 2 H2O (R00036, EC 4.2.1.24). Catalysed by porphobilinogen synthase: ALAD (107212189).
3. Porphobilinogen => Hydroxymethylbilane. 4 Porphobilinogen + H2O <=> Hydroxymethylbilane + 4 Ammonia (R00084, EC 2.5.1.61). Catalysed by hydroxymethylbilane synthase: HMBS (107214335).
4. Hydroxymethylbilane => Uroporphyrinogen III. Hydroxymethylbilane <=> Uroporphyrinogen III + H2O (R03165, EC 4.2.1.75). Catalysed by uroporphyrinogen-III synthase: UROS (107206827).
5. Uroporphyrinogen III => Coproporphyrinogen III. Uroporphyrinogen III <=> Coproporphyrinogen III + 4 CO2 (R03197, EC 4.1.1.37). Catalysed by uroporphyrinogen decarboxylase: UROD (107208148).
6. Coproporphyrinogen III => Protoporphyrinogen IX. Coproporphyrinogen III + Oxygen <=> Protoporphyrinogen IX + 2 CO2 + 2 H2O (R03220, EC 1.3.3.3). Catalysed by coproporphyrinogen III oxidase: CPOX (107211739).
7. Protoporphyrinogen IX => Protoporphyrin. Protoporphyrinogen IX + 3 Oxygen <=> Protoporphyrin + 3 Hydrogen peroxide (R03222, EC 1.3.3.4). Catalysed by protoporphyrinogen/coproporphyrinogen III oxidase: PPOX (107199316).
8. Protoporphyrin => Heme. Protoporphyrin + Fe2+ <=> Heme + 2 H+ (R00310, EC 4.98.1.1). Catalysed by protoporphyrin/coproporphyrin ferrochelatase: FECH (107198643).

[Heme biosynthesis, bacteria, glutamyl-tRNA => coproporphyrin III => heme (module M00926, partly present)]
1. L-Glutamyl-tRNA(Glu) => (S)-4-Amino-5-oxopentanoate. Reaction R04109. No gene is listed for this step.
2. (S)-4-Amino-5-oxopentanoate => 5-Aminolevulinate. Reaction R02272. No gene is listed for this step.
3. 5-Aminolevulinate => Porphobilinogen. Reaction R00036 (ALAD), as in step 2 of module M00868.
4. Porphobilinogen => Hydroxymethylbilane. Reaction R00084 (HMBS), as in step 3 of module M00868.
5. Hydroxymethylbilane => Uroporphyrinogen III. Reaction R03165 (UROS), as in step 4 of module M00868.
6. Uroporphyrinogen III => Coproporphyrinogen III. Reaction R03197 (UROD), as in step 5 of module M00868.
7. Coproporphyrinogen III => Coproporphyrin III. Coproporphyrinogen III + 3 Oxygen <=> Coproporphyrin III + 3 Hydrogen peroxide (R04178, EC 1.3.3.15). Catalysed by protoporphyrinogen/coproporphyrinogen III oxidase: PPOX.
8. Coproporphyrin III => Fe-coproporphyrin III. Fe-coproporphyrin III + 2 H+ <=> Coproporphyrin III + Fe2+ (R11329, EC 4.99.1.9). Catalysed by protoporphyrin/coproporphyrin ferrochelatase: FECH.
9. Fe-coproporphyrin III => Heme. Reaction R11522. No gene is listed for this step.

[Further reactions]
L-Glutamate => L-Glutamyl-tRNA(Glu). tRNA(Glu) + L-Glutamate + ATP <=> L-Glutamyl-tRNA(Glu) + Diphosphate + AMP (R05578, EC 6.1.1.17). Catalysed by glutamyl-tRNA synthetase: EARS2 (107211207); bifunctional glutamyl/prolyl-tRNA synthetase: EPRS1 (107201471).
Cob(II)yrinate a,c diamide => Adenosyl cobyrinate a,c diamide. 2 ATP + 2 Cob(II)yrinate a,c diamide + [Reduced NADPH---hemoprotein reductase] <=> 2 Triphosphate + 2 Adenosyl cobyrinate a,c diamide + [Oxidized NADPH---hemoprotein reductase] (R12184, EC 2.5.1.17). Catalysed by cob(I)alamin adenosyltransferase: MMAB (107211458).
Cob(I)yrinate a,c diamide => Adenosyl cobyrinate a,c diamide. Cob(I)yrinate a,c diamide + ATP <=> Adenosyl cobyrinate a,c diamide + Triphosphate (R05220, EC 2.5.1.17). Catalysed by cob(I)alamin adenosyltransferase: MMAB.
Uroporphyrinogen I => Coproporphyrinogen I. Uroporphyrinogen I <=> Coproporphyrinogen I + 4 CO2 (R04972, EC 4.1.1.37). Catalysed by uroporphyrinogen decarboxylase: UROD.
Heme <=> Biliverdin + Fe2+. Heme + 3 [Reduced NADPH---hemoprotein reductase] + 3 Oxygen <=> Biliverdin + CO + Fe2+ + 3 [Oxidized NADPH---hemoprotein reductase] + 3 H2O (R00311, EC 1.14.14.18). Catalysed by heme oxygenase 1: HMOX1 (107205203); heme oxygenase 2: HMOX2 (107211143).
Fe2+ => Fe3+. Oxygen + 4 Fe2+ + 4 H+ <=> 4 Fe3+ + 2 H2O (R00078, EC 1.16.3.1). Catalysed by ferritin heavy chain: 107199045, 107205408; ceruloplasmin: CP (107208784); hephaestin: HEPH (107203964), HEPHL1 (107205017); frataxin: FXN (107216230).
Biliverdin => Bilirubin. Bilirubin + NAD+ <=> Biliverdin + NADH + H+ (R02391, EC 1.3.1.24). Catalysed by biliverdin reductase: BLVRA (107200264).
Bilirubin => Bilirubin beta-diglucuronide. 2 UDP-glucuronate + Bilirubin <=> 2 UDP + Bilirubin beta-diglucuronide (R02389, EC 2.4.1.17). Catalysed by glucuronosyltransferase: 107203168, 107207265.
Bilirubin beta-diglucuronide => D-Urobilinogen. Bilirubin beta-diglucuronide + 2 H2O + 3 Reduced acceptor <=> D-Urobilinogen + 2 D-Glucuronate + 3 Acceptor (R04979, EC 3.2.1.31). Catalysed by beta-glucuronidase: GUSB (107212747).
Biliverdin => Bilirubin. Bilirubin + NADP+ <=> Biliverdin + NADPH + H+ (R02393, EC 1.3.1.24). Catalysed by biliverdin reductase: BLVRA.
Heme => Cytochrome c. Cytochrome c <=> Apocytochrome c + Heme (R02480, EC 4.4.1.17). Catalysed by cytochrome c heme-lyase: 107208137.
Heme => Heme O. Heme + H2O + trans,trans-Farnesyl diphosphate <=> Heme O + Diphosphate (R07411, EC 2.5.1.141). Catalysed by heme o synthase: 107212440.
Heme O => Heme A. Heme O + H2O + 2 Acceptor <=> Heme A + 2 Reduced acceptor (R07412, EC 1.17.99.9). Catalysed by heme a synthase: COX15 (107206690).
Cob(I)alamin => Cobamide coenzyme. ATP + Cob(I)alamin <=> Triphosphate + Cobamide coenzyme (R01492, EC 2.5.1.17). Catalysed by cob(I)alamin adenosyltransferase: MMAB.
Cobinamide => Adenosyl cobinamide. ATP + Cobinamide <=> Triphosphate + Adenosyl cobinamide (R07268, EC 2.5.1.17). Catalysed by cob(I)alamin adenosyltransferase: MMAB.

[Modules complete in this genome]
Heme biosynthesis, animals and fungi, glycine => heme (M00868)
